One subsystem of Path2Models BMID000000141095, a genome-scale metabolic model of Trypanosoma cruzi (strain CL Brener): 1 reaction and 2 genes.
The model assigns no subsystems; reactions are grouped by the KEGG pathway of their KEGG reaction, so a group may be only a fragment of its pathway. Arrows are two-way because the pipeline did not curate directions.

- D-alanine zwitterion <-> L-alanine zwitterion in the intracellular. alanine racemase (EC 5.1.1.1), encoded by 508303_10 or 511179_150.

Subsystem: D-Alanine metabolism